Pathway: Glycine, serine and threonine metabolism - Burkholderia ubonensis
KEGG pathway bub00260
Organism: Burkholderia ubonensis (Prokaryotes > Bacteria > Betaproteobacteria > Burkholderia)
Genes are placed on KEGG's reference pathway by orthology. The organism may not use every step.
Class: Metabolism > Amino acid metabolism

Serine is derived from 3-phospho-D-glycerate, an intermediate of glycolysis, and glycine is derived from serine. Threonine is an essential amino acid, which animals cannot synthesize. In bacteria and plants, threonine is derived from aspartate.

## Betaine degradation, bacteria, betaine => pyruvate (module M00975, complete in this genome)
(1) Betaine => N,N-Dimethylglycine. Betaine + NADH + H+ + Oxygen <=> N,N-Dimethylglycine + NAD+ + Formaldehyde + H2O (R13016, EC 1.14.13.251). Catalysed by glycine betaine monooxygenase A: BW23_3473; glycine betaine monooxygenase B: BW23_3472.
(2) N,N-Dimethylglycine => Sarcosine. N,N-Dimethylglycine + 2 Oxidized ferredoxin + H2O <=> Sarcosine + Formaldehyde + 2 Reduced ferredoxin + 2 H+ (R13028, EC 1.5.7.3). Catalysed by N,N-dimethylglycine/sarcosine dehydrogenase: BW23_3477; N,N-dimethylglycine/sarcosine dehydrogenase ferredoxin subunit: BW23_3476; N,N-dimethylglycine/sarcosine catabolism electron transfer flavoprotein subunit alpha: BW23_3475; N,N-dimethylglycine/sarcosine catabolism electron transfer flavoprotein subunit beta: BW23_3474.
(3) Sarcosine => Glycine. Sarcosine + H2O + Oxygen <=> Glycine + Formaldehyde + Hydrogen peroxide (R00610, EC 1.5.3.1). Catalysed by sarcosine oxidase, subunit alpha: BW23_3595; sarcosine oxidase, subunit beta: BW23_3597; sarcosine oxidase, subunit delta: soxD (BW23_3596); sarcosine oxidase, subunit gamma: BW23_3594. Alternatively: Sarcosine + Tetrahydrofolate + Oxygen <=> Glycine + 5,10-Methylenetetrahydrofolate + Hydrogen peroxide (R12967, EC 1.5.3.24). Catalysed by sarcosine oxidase, subunit alpha: BW23_3595; sarcosine oxidase, subunit beta: BW23_3597; sarcosine oxidase, subunit delta: soxD; sarcosine oxidase, subunit gamma: BW23_3594. Alternatively: Sarcosine + 2 Oxidized ferredoxin + H2O <=> Glycine + Formaldehyde + 2 Reduced ferredoxin + 2 H+ (R13029, EC 1.5.7.3). Catalysed by N,N-dimethylglycine/sarcosine dehydrogenase: BW23_3477; N,N-dimethylglycine/sarcosine dehydrogenase ferredoxin subunit: BW23_3476; N,N-dimethylglycine/sarcosine catabolism electron transfer flavoprotein subunit alpha: BW23_3475; N,N-dimethylglycine/sarcosine catabolism electron transfer flavoprotein subunit beta: BW23_3474.
(4) Glycine <=> L-Serine. 5,10-Methylenetetrahydrofolate + Glycine + H2O <=> Tetrahydrofolate + L-Serine (R00945, EC 2.1.2.1). Catalysed by glycine hydroxymethyltransferase: glyA2 (BW23_3480), BW23_935.
(5) L-Serine => Pyruvate. L-Serine <=> Pyruvate + Ammonia (R00220, EC 4.3.1.17, 4.3.1.19). Catalysed by L-serine dehydratase: BW23_1572, BW23_3598; threonine dehydratase: ilvA (BW23_2158), psdht (BW23_3039); L-serine/L-threonine ammonia-lyase: BW23_482.

## Threonine biosynthesis, aspartate => homoserine => threonine (module M00018, complete in this genome)
(1) L-Aspartate => 4-Phospho-L-aspartate. ATP + L-Aspartate <=> ADP + 4-Phospho-L-aspartate (R00480, EC 2.7.2.4). Catalysed by aspartate kinase: BW23_2908.
(2) 4-Phospho-L-aspartate => L-Aspartate 4-semialdehyde. L-Aspartate 4-semialdehyde + Orthophosphate + NADP+ <=> 4-Phospho-L-aspartate + NADPH + H+ (R02291, EC 1.2.1.11). Catalysed by aspartate-semialdehyde dehydrogenase: asd (BW23_4715).
(3) L-Aspartate 4-semialdehyde <=> L-Homoserine. L-Homoserine + NAD+ <=> L-Aspartate 4-semialdehyde + NADH + H+ (R01773, EC 1.1.1.3). Catalysed by homoserine dehydrogenase: BW23_3138, BW23_5282. Alternatively: L-Homoserine + NADP+ <=> L-Aspartate 4-semialdehyde + NADPH + H+ (R01775, EC 1.1.1.3). Catalysed by homoserine dehydrogenase: BW23_3138, BW23_5282.
(4) L-Homoserine => O-Phospho-L-homoserine. ATP + L-Homoserine <=> ADP + O-Phospho-L-homoserine (R01771, EC 2.7.1.39). Catalysed by homoserine kinase type II: thrB (BW23_4634).
(5) O-Phospho-L-homoserine => L-Threonine. O-Phospho-L-homoserine + H2O <=> L-Threonine + Orthophosphate (R01466, EC 4.2.3.1). Catalysed by threonine synthase: thrC (BW23_3139).

## Serine biosynthesis, glycerate-3P => serine (module M00020, complete in this genome)
(1) 3-Phospho-D-glycerate <=> 3-Phosphonooxypyruvate. 3-Phospho-D-glycerate + NAD+ <=> 3-Phosphonooxypyruvate + NADH + H+ (R01513, EC 1.1.1.95). Catalysed by D-3-phosphoglycerate dehydrogenase / 2-oxoglutarate reductase: BW23_1751.
(2) 3-Phosphonooxypyruvate <=> O-Phospho-L-serine. O-Phospho-L-serine + 2-Oxoglutarate <=> 3-Phosphonooxypyruvate + L-Glutamate (R04173, EC 2.6.1.52). Catalysed by phosphoserine aminotransferase: serC (BW23_692).
(3) O-Phospho-L-serine => L-Serine. O-Phospho-L-serine + H2O <=> L-Serine + Orthophosphate (R00582, EC 3.1.3.3). Catalysed by phosphoserine phosphatase: serB (BW23_3207).

## Betaine biosynthesis, choline => betaine (module M00555, complete in this genome)
(1) Choline => Betaine aldehyde. Choline + Acceptor <=> Betaine aldehyde + Reduced acceptor (R01025, EC 1.1.99.1). Catalysed by choline dehydrogenase: betA (BW23_3496).
(2) Betaine aldehyde => Betaine. Betaine aldehyde + NAD+ + H2O <=> Betaine + NADH + 2 H+ (R02565, EC 1.2.1.8). Catalysed by betaine-aldehyde dehydrogenase: betB (BW23_3495). Alternatively: Betaine aldehyde + NADP+ + H2O <=> Betaine + NADPH + 2 H+ (R02566, EC 1.2.1.8). Catalysed by betaine-aldehyde dehydrogenase: betB.

## Glycine cleavage system (module M00621, complete in this genome)
(1) Glycine + Lipoylprotein <=> [Protein]-S8-aminomethyldihydrolipoyllysine + CO2 (R03425, EC 1.4.4.2). Catalysed by glycine cleavage system P protein (glycine dehydrogenase): gcvP (BW23_1570).
(2) [Protein]-S8-aminomethyldihydrolipoyllysine + Tetrahydrofolate <=> Dihydrolipoylprotein + 5,10-Methylenetetrahydrofolate + Ammonia (R04125, EC 2.1.2.10). Catalysed by glycine cleavage system T protein (aminomethyltransferase): gcvT (BW23_1568).
(3) Dihydrolipoylprotein => Lipoylprotein. Dihydrolipoylprotein + NAD+ <=> Lipoylprotein + NADH + H+ (R03815, EC 1.8.1.4). Catalysed by dihydrolipoyl dehydrogenase: lpdA (BW23_237), lpdA (BW23_2781), lpdA (BW23_5911).
(4) From the substrate of step 2: Glycine + Tetrahydrofolate => Ammonia + 5,10-Methylenetetrahydrofolate. Glycine + Tetrahydrofolate + NAD+ <=> 5,10-Methylenetetrahydrofolate + Ammonia + CO2 + NADH + H+ (R01221, EC 1.4.1.27). Catalysed by glycine cleavage system P protein (glycine dehydrogenase): gcvP; dihydrolipoyl dehydrogenase: lpdA; glycine cleavage system T protein (aminomethyltransferase): gcvT; glycine cleavage system H protein: gcvH (BW23_1569).

## Further reactions
  L-Aspartate 4-semialdehyde => L-2,4-Diaminobutanoate. L-Glutamate + L-Aspartate 4-semialdehyde <=> 2-Oxoglutarate + L-2,4-Diaminobutanoate (R06977, EC 2.6.1.76). Catalysed by diaminobutyrate-2-oxoglutarate transaminase: BW23_5770.
  L-Threonine <=> Glycine. L-Threonine <=> Glycine + Acetaldehyde (R00751, EC 4.1.2.48). Catalysed by threonine aldolase: BW23_3857.
  Glycine <=> L-2-Amino-3-oxobutanoic acid. Acetyl-CoA + Glycine <=> CoA + L-2-Amino-3-oxobutanoic acid (R00371, EC 2.3.1.29). Catalysed by glycine C-acetyltransferase: kbl (BW23_4022).
  Aminoacetone => Methylglyoxal. Aminoacetone + H2O + Oxygen <=> Methylglyoxal + Ammonia + Hydrogen peroxide (R02529, EC 1.4.3.4). Catalysed by monoamine oxidase: BW23_6145, BW23_6156.
  Glycine <=> L-Allothreonine. L-Allothreonine <=> Glycine + Acetaldehyde (R06171, EC 4.1.2.48). Catalysed by threonine aldolase: BW23_3857.
  L-Allothreonine => L-2-Amino-3-oxobutanoic acid. L-Allothreonine + NADP+ <=> L-2-Amino-3-oxobutanoic acid + NADPH + H+ (R10851, EC 1.1.1.381). Catalysed by 3-hydroxy acid dehydrogenase / malonic semialdehyde reductase: BW23_936.
  L-Threonine => 2-Oxobutanoate. L-Threonine <=> 2-Oxobutanoate + Ammonia (R00996, EC 4.3.1.19). Catalysed by threonine dehydratase: ilvA, psdht; L-serine/L-threonine ammonia-lyase: BW23_482.
  L-Threonine => L-2-Amino-3-oxobutanoic acid. L-Threonine + NAD+ <=> L-2-Amino-3-oxobutanoic acid + NADH + H+ (R01465, EC 1.1.1.103). Catalysed by threonine 3-dehydrogenase: tdh (BW23_4023).
  L-Serine <=> D-Serine (R00589, EC 5.1.1.10). Catalysed by amino-acid racemase: BW23_2773.
  L-Serine => Phosphatidylserine. CDP-diacylglycerol + L-Serine <=> CMP + Phosphatidylserine (R01800, EC 2.7.8.8). Catalysed by CDP-diacylglycerol---serine O-phosphatidyltransferase: pssA (BW23_2601), pssA (BW23_5509).
  L-Serine => L-Tryptophan. L-Serine + Indoleglycerol phosphate <=> L-Tryptophan + D-Glyceraldehyde 3-phosphate + H2O (R02722, EC 4.2.1.20). Catalysed by tryptophan synthase alpha chain: trpA (BW23_4722); tryptophan synthase beta chain: trpB (BW23_4720).
  D-Glycerate <=> Hydroxypyruvate. D-Glycerate + NAD+ <=> Hydroxypyruvate + NADH + H+ (R01388, EC 1.1.1.81). Catalysed by glyoxylate/hydroxypyruvate/2-ketogluconate reductase: ghrB (BW23_3253), BW23_627; glyoxylate/hydroxypyruvate reductase: BW23_1925, BW23_5961.
  D-Glycerate <=> Hydroxypyruvate. D-Glycerate + NADP+ <=> Hydroxypyruvate + NADPH + H+ (R01392, EC 1.1.1.79, 1.1.1.81). Catalysed by glyoxylate/hydroxypyruvate/2-ketogluconate reductase: ghrB, BW23_627; glyoxylate/hydroxypyruvate reductase: BW23_1925, BW23_5961.
  D-Glycerate => 2-Phospho-D-glycerate. D-Glycerate + ATP <=> 2-Phospho-D-glycerate + ADP (R08572, EC 2.7.1.165). Catalysed by glycerate 2-kinase: BW23_3064.
  2-Phospho-D-glycerate <=> 3-Phospho-D-glycerate (R01518, EC 5.4.2.11). Catalysed by 2,3-bisphosphoglycerate-dependent phosphoglycerate mutase: gpmA (BW23_2027); 2,3-bisphosphoglycerate-dependent phosphoglycerate mutase: BW23_1050.

## Compounds on the reference map, across all species
CO2; Ammonia; Pyruvate; Glycine; Glyoxylate; L-Aspartate; L-Serine; L-Tryptophan; L-Cysteine; Tetrahydrofolate; 2-Oxobutanoate; Choline; 5,10-Methylenetetrahydrofolate; Hydroxypyruvate; L-Threonine; 3-Phospho-D-glycerate; Sarcosine; D-Glycerate; L-Homoserine; Creatine; 5-Aminolevulinate; L-Aspartate 4-semialdehyde; Methylglyoxal; Betaine aldehyde; Guanidinoacetate; 2-Phospho-D-glycerate; Betaine; D-Serine; 1,3-Diaminopropane; O-Phospho-L-serine; N,N-Dimethylglycine; O-Phospho-L-homoserine; [Protein]-S8-aminomethyldihydrolipoyllysine; Aminoacetone; Lipoylprotein; L-Cystathionine; Phosphatidylserine; Dihydrolipoylprotein; 4-Phospho-L-aspartate; (R)-1-Aminopropan-2-ol; 3-Phosphonooxypyruvate; L-2,4-Diaminobutanoate; L-2-Amino-3-oxobutanoic acid; L-Allothreonine; Ectoine; N(gamma)-Acetyldiaminobutyrate; 5-Hydroxyectoine; N(alpha)-Acetyl-L-2,4-diaminobutyrate

## Modules complete in this genome
  Serine biosynthesis, glycerate-3P => serine (M00020)
  Threonine biosynthesis, aspartate => homoserine => threonine (M00018)
  Betaine biosynthesis, choline => betaine (M00555)
  Glycine cleavage system (M00621)
  Betaine degradation, bacteria, betaine => pyruvate (M00975)

## Related pathways
  Glycolysis / Gluconeogenesis; Citrate cycle (TCA cycle); Purine metabolism; Alanine, aspartate and glutamate metabolism; Cysteine and methionine metabolism; Valine, leucine and isoleucine biosynthesis; Lysine biosynthesis; Arginine and proline metabolism; Cyanoamino acid metabolism; D-Amino acid metabolism; Glycerophospholipid metabolism; Sphingolipid metabolism; Pyruvate metabolism; Glyoxylate and dicarboxylate metabolism; Propanoate metabolism; Methane metabolism; Porphyrin metabolism; Sulfur metabolism
